Organism: Bos taurus

Ligands in cell-cell communication lists:
- HHLA2: listed by ConnectomeDB2025; inferred from the human pair; PMID 25549724

Receptor: TMIGD2